# Lipid metabolism > lipid degradation > phospholipase activities > phospholipase D activities

Organism: Zoysia japonica ssp. nagirizaki
Source: MapMan bin assignment (PLAZA 5.0)

Lipid metabolism > lipid degradation > phospholipase activities > phospholipase D activities > phospholipase D (PLD-alpha) (5):
- Zjn_sc00009.1.g08860.1.sm.mkhc
- Zjn_sc00016.1.g03440.1.am.mk
- Zjn_sc00008.1.g05890.1.am.mkhc
- Zjn_sc00010.1.g00530.1.am.mkhc
- Zjn_sc00011.1.g05600.1.sm.mkhc

Lipid metabolism > lipid degradation > phospholipase activities > phospholipase D activities > phospholipase D (PLD-zeta) (1):
- Zjn_sc00005.1.g02150.1.am.mkhc

Identifier: 5.7.2.4
Parent bin: Lipid metabolism > lipid degradation > phospholipase activities
Child terms with annotated genes: Lipid metabolism > lipid degradation > phospholipase activities > phospholipase D activities > phospholipase D (PLD-alpha) (5); Lipid metabolism > lipid degradation > phospholipase activities > phospholipase D activities > phospholipase D (PLD-zeta) (1)
